# Biosynthesis of various plant secondary metabolites - Laceyella sacchari
KEGG pathway lfb00999
Organism: Laceyella sacchari (Prokaryotes > Bacteria > Bacilli > Laceyella)
Derived from the reference map by orthology, which does not show that the pathway is active here.
Class: Metabolism > Biosynthesis of other secondary metabolites

## Reactions
L-Methionine => S-Adenosyl-L-methionine. Orthophosphate + Diphosphate + S-Adenosyl-L-methionine <=> ATP + L-Methionine + H2O (R00177, EC 2.5.1.6). Catalysed by S-adenosylmethionine synthetase: C1X05_15920.
3-Dehydroshikimate => 3,5-Dehydroshikimate. 3-Dehydroshikimate + NADP+ <=> 3,5-Dehydroshikimate + NADPH + H+ (R12885, EC 1.1.1.25). Catalysed by shikimate dehydrogenase: C1X05_12260.

## Compounds on the reference map, across all species
S-Adenosyl-L-methionine; Acetyl-CoA; Oxaloacetate; L-Aspartate; L-Methionine; Phosphoenolpyruvate; L-Tryptophan; L-Phenylalanine; L-Tyrosine; Malonyl-CoA; Anthranilate; Agmatine; p-Coumaroyl-CoA; Chorismate; Prephenate; Caffeoyl-CoA; Geranylgeranyl diphosphate; Feruloyl-CoA; trans-Cinnamate; trans,trans-Farnesyl diphosphate; Indole; Shikimate; Coniferyl alcohol; Squalene; Bergaptol; Xanthotoxol; (S)-2,3-Epoxysqualene; 1-O-Galloyl-beta-D-glucose; 3-(2-Hydroxyphenyl)propanoate; Gallate; Scopolin; Bergapten; Scopoletin; trans-2-Hydroxycinnamate; Xanthotoxin; Isopimpinellin; Dihydrocoumarin; 3-Dehydroshikimate; 5-Hydroxyxanthotoxin; Indoleglycerol phosphate; p-Coumaroylagmatine; Pentagalloylglucose; DIMBOA-glucoside; trans-beta-D-Glucosyl-2-hydroxycinnamate; Nicotianamine; (+)-Pinoresinol; cis-2-Hydroxycinnamate; cis-beta-D-Glucosyl-2-hydroxycinnamate; Coumarin; Zeaxanthin; Dronabinol; Cannabidiol; Gramine; Hordatine A; Hordatine B; Crocetin; Crocin; beta-Amyrin; Echinocystic acid; Ginsenoside Rg1; Quillaic acid; Angelicin; Esculetin; Fraxetin; Marmesin; Psoralen; Scoparone; Umbelliferone; Deoxypodophyllotoxin; Dihydroanhydropodorhizol; Lariciresinol; Matairesinol; Cannabidiolic acid; Podophyllotoxin; 3-Hydroxyindolin-2-one; Indolin-2-one; 2'-Deoxymugineic acid; 3''-Deamino-3''-oxonicotianamine; Mugineic acid; 3-Epihydroxymugineic acid; 3-Epihydroxy-2'-deoxymugineic acid; HBOA; DIBOA; DIBOA-glucoside; Picrocrocin; Safranal; Oleanolic acid; trans-Crocetin (beta-D-glucosyl) (beta-D-gentibiosyl) ester; TRIBOA-glucoside; Isoscopoletin; Osthenol; Demethylsuberosin; Secoisolariciresinol; Feruloylagmatine; (+)-Columbianetin; Crocetin dialdehyde; (3S)-3-Hydroxycyclocitral; Dammarenediol-II; beta-D-Glucosyl crocetin; Bis(beta-D-glucosyl) crocetin; beta-D-Gentiobiosyl crocetin; Cannabigerolate; 3,5,7-Trioxododecanoyl-CoA; 2,4-Dihydroxy-6-pentylbenzoate; (-)-Lariciresinol; (-)-Pinoresinol; (+)-Secoisolariciresinol; Ginsenoside Rb1; Protopanaxadiol; Protopanaxatriol; Ginsenoside Rd; Ginsenoside Rg3; Ginsenoside F2; Ginsenoside F1; beta-Citraurin; Bursehernin; (-)-5'-Demethylyatein; Pluviatolide; 6-Hydroxyferuloyl-CoA; 3-(Aminomethyl)indole; (1H-Indol-3-yl)-N-methylmethanamine; Delta9-Tetrahydrocannabinolate; Sideretin; 2,4-Dihydroxycinnamoyl-CoA; Ginsenoside C-K; (20S)-Ginsenoside Rh2; Ginsenoside Rh1; Bergamottin; Epoxybergamottin; 6',7'-Dihydroxybergamottin; 3,5-Dehydroshikimate; 5,8-Dihydroxypsoralen; 8-Hydroxybergapten; 6,7,8-Trihydroxycoumarin; Quillaic acid 3-O-beta-D-glucuronide; Quillaic acid 3-O-beta-D-galactosyl-1,2-beta-D-glucuronide; Quillaic acid 3-O-beta-D-xylosyl-1,3-(beta-D-galactosyl-1,2)-beta-D-glucuronide; Quillaic acid 3-O-alpha-L-rhamnosyl-1,3-(beta-D-galactosyl-1,2)-beta-D-glucuronide; Quillaic acid 3-O-beta-D-xylosyl-1,3-(beta-D-galactosyl-1,2)-beta-D-glucuronide-28-O-beta-D-fucoside; Quillaic acid 3-O-alpha-L-rhamnosyl-1,3-(beta-D-galactosyl-1,2)-beta-D-glucuronide-28-O-beta-D-fucoside; Quillaic acid 3-O-beta-D-xylosyl-1,3-(beta-D-galactosyl-1,2)-beta-D-glucuronide-28-O-alpha-L-rhamnosyl-1,2-beta-D-fucoside; Quillaic acid 3-O-alpha-L-rhamnosyl-1,3-(beta-D-galactosyl-1,2)-beta-D-glucuronide-28-O-alpha-L-rhamnosyl-1,2-beta-D-fucoside; Quillaic acid 3-O-beta-D-xylosyl-1,3-(beta-D-galactosyl-1,2)-beta-D-glucuronide-28-O-beta-D-xylosyl-1,4-alpha-L-rhamnosyl-1,2-beta-D-fucoside; Quillaic acid 3-O-alpha-L-rhamnosyl-1,3-(beta-D-galactosyl-1,2)-beta-D-glucuronide-28-O-beta-D-xylosyl-1,4-alpha-L-rhamnosyl-1,2-beta-D-fucoside; Quillaic acid 3-O-beta-D-xylosyl-1,3-(beta-D-galactosyl-1,2)-beta-D-glucuronide-28-O-beta-D-xylosyl-1,3-beta-D-xylosyl-1,4-alpha-L-rhamnosyl-1,2-beta-D-fucoside; Quillaic acid 3-O-alpha-L-rhamnosyl-1,3-(beta-D-galactosyl-1,2)-beta-D-glucuronide-28-O-beta-D-xylosyl-1,3-beta-D-xylosyl-1,4-alpha-L-rhamnosyl-1,2-beta-D-fucoside; Quillaic acid 3-O-beta-D-xylosyl-1,3-(beta-D-galactosyl-1,2)-beta-D-glucuronide-28-O-beta-D-apiosyl-1,3-beta-D-xylosyl-1,4-alpha-L-rhamnosyl-1,2-beta-D-fucoside; Quillaic acid 3-O-alpha-L-rhamnosyl-1,3-(beta-D-galactosyl-1,2)-beta-D-glucuronide-28-O-beta-D-apiosyl-1,3-beta-D-xylosyl-1,4-alpha-L-rhamnosyl-1,2-beta-D-fucoside; Quillaic acid 3-O-beta-D-xylosyl-1,3-(beta-D-galactosyl-1,2)-beta-D-glucuronide 28-O-beta-D-apiosyl-1,3-beta-D-xylosyl-1,4-(beta-D-glucosyl-1,3)-alpha-L-rhamnosyl-1,2-(alpha-L-rhamnosyl-1,3)-4-O-acetyl-beta-D-fucoside

## Related pathways
Glycolysis / Gluconeogenesis; Citrate cycle (TCA cycle); Cysteine and methionine metabolism; Phenylalanine, tyrosine and tryptophan biosynthesis; Terpenoid backbone biosynthesis
